A KEGG organism pathway
Organism: Actinomyces massiliensis (Prokaryotes > Bacteria > Actinomycetota > Actinomyces)
The steps and any description are KEGG's general ones. This genome's genes are matched to them by orthology.

## Reactions
Lactosylceramide => Glucosylceramide. Lactosylceramide + H2O <=> Glucosylceramide + D-Galactose (R03355, EC 3.2.1.23). Catalysed by beta-galactosidase: QU670_00565.
GM4 => Galactosylceramide. Galactosylceramide + N-Acetylneuraminate <=> GM4 + H2O (R04018, EC 3.2.1.18). Catalysed by sialidase-1: QU670_04170.
GM3 => Lactosylceramide. Lactosylceramide + N-Acetylneuraminate <=> GM3 + H2O (R03491, EC 3.2.1.18). Catalysed by sialidase-1: QU670_04170.

This pathway is Sphingolipid metabolism - Actinomyces massiliensis.
KEGG pathway amas00600
Class: Metabolism > Lipid metabolism
